# Riboflavin metabolism - Mediterraneibacter gnavus
KEGG pathway rgn00740
Organism: Mediterraneibacter gnavus (Prokaryotes > Bacteria > Clostridia > Mediterraneibacter)
The steps and any description are KEGG's general ones. This genome's genes are matched to them by orthology.
Class: Metabolism > Metabolism of cofactors and vitamins

[Reactions]
* Riboflavin => FMN. ATP + Riboflavin <=> ADP + FMN (R00549, EC 2.7.1.26). Catalysed by riboflavin kinase / FMN adenylyltransferase: RGna_04365.
* FMN => FAD. ATP + FMN <=> Diphosphate + FAD (R00161, EC 2.7.7.2). Catalysed by riboflavin kinase / FMN adenylyltransferase: RGna_04365.
* Dimethylallyl diphosphate => Dimethylallyl phosphate. Dimethylallyl diphosphate + H2O <=> Dimethylallyl phosphate + Orthophosphate (R12896, EC 3.6.1.-). Catalysed by ADP-ribose diphosphatase: RGna_04770.
* Prenol => Dimethylallyl phosphate. Prenol + ATP <=> Dimethylallyl phosphate + ADP (R12897, EC 2.7.1.-). Catalysed by hydroxyethylthiazole kinase: RGna_06730.
